Thiamine diphosphate biosynthesis in Tetrapyrgos nigripes

Class: Cofactor biosynthesis. Proteins placed by automatic annotation (unreviewed entries).

Sub-pathway: thiamine diphosphate from thiamine
Step 1 of 1: thiamine diphosphokinase (EC 2.7.6.2). Genes: D9758_003668 (A0A8H5GML4)
  thiamine + ATP = thiamine diphosphate + AMP + H(+) [RHEA:11576]

Sub-pathway: thiamine phosphate from 4-amino-2-methyl-5-diphosphomethylpyrimidine and 4-methyl-5-(2-phosphoethyl)-thiazole
Step 1 of 1: thiamine phosphate synthase (EC 2.5.1.3); hydroxyethylthiazole kinase (EC 2.7.1.50). Genes: D9758_006802 (A0A8H5CXZ7)
  2-(2-carboxy-4-methylthiazol-5-yl)ethyl phosphate + 4-amino-2-methyl-5-(diphosphooxymethyl)pyrimidine + 2 H(+) = thiamine phosphate + CO2 + diphosphate [RHEA:47848]
  4-methyl-5-(2-phosphooxyethyl)-thiazole + 4-amino-2-methyl-5-(diphosphooxymethyl)pyrimidine + H(+) = thiamine phosphate + diphosphate [RHEA:22328]
  2-[(2R,5Z)-2-carboxy-4-methylthiazol-5(2H)-ylidene]ethyl phosphate + 4-amino-2-methyl-5-(diphosphooxymethyl)pyrimidine + 2 H(+) = thiamine phosphate + CO2 + diphosphate [RHEA:47844]
  5-(2-hydroxyethyl)-4-methylthiazole + ATP = 4-methyl-5-(2-phosphooxyethyl)-thiazole + ADP + H(+) [RHEA:24212]
